Organism: Haloferax massiliensis. Proteins placed by automatic annotation (unreviewed entries).

Sub-pathway: 2-amino-4-hydroxy-6-hydroxymethyl-7,8-dihydropteridine diphosphate from 7,8-dihydroneopterin triphosphate
Step 3 of 4: dihydroneopterin aldolase (EC 4.1.2.25). Genes: mptD (BN996_02507, A0A0D6JTR7)
  7,8-dihydroneopterin = 6-hydroxymethyl-7,8-dihydropterin + glycolaldehyde [RHEA:10540]
Step 4 of 4: 2-amino-4-hydroxy-6-hydroxymethyldihydropteridine diphosphokinase (EC 2.7.6.3). Genes: mptE (BN996_01200, A0A0D6JP69)
  6-hydroxymethyl-7,8-dihydropterin + ATP = (7,8-dihydropterin-6-yl)methyl diphosphate + AMP + H(+) [RHEA:11412]

Pathway: tetrahydrofolate biosynthesis (cofactor biosynthesis) in Haloferax massiliensis.
